Pathway: Carbon fixation in photosynthetic organisms - Janibacter limosus
KEGG pathway jli00710
Organism: Janibacter limosus (Prokaryotes > Bacteria > Actinomycetota > Janibacter)
Derived from the reference map by orthology, which does not show that the pathway is active here.
Only part of this genome's gene assignments is listed here.
Class: Metabolism > Energy metabolism

[Reductive pentose phosphate cycle (Calvin cycle) (module M00165, partly present)]
1. CO2 + D-Ribulose 1,5-bisphosphate => 3-Phospho-D-glycerate. Reaction R00024.
2. 3-Phospho-D-glycerate => 3-Phospho-D-glyceroyl phosphate. ATP + 3-Phospho-D-glycerate <=> ADP + 3-Phospho-D-glyceroyl phosphate (R01512, EC 2.7.2.3). Catalysed by phosphoglycerate kinase: EXU32_06060.
3. 3-Phospho-D-glyceroyl phosphate => D-Glyceraldehyde 3-phosphate. D-Glyceraldehyde 3-phosphate + Orthophosphate + NAD+ <=> 3-Phospho-D-glyceroyl phosphate + NADH + H+ (R01061, EC 1.2.1.12). Catalysed by glyceraldehyde 3-phosphate dehydrogenase (phosphorylating): EXU32_00085, gap (EXU32_06055).
4. D-Glyceraldehyde 3-phosphate <=> Glycerone phosphate (R01015, EC 5.3.1.1). Catalysed by triosephosphate isomerase (TIM): EXU32_06065.
5. D-Glyceraldehyde 3-phosphate + Glycerone phosphate => D-Fructose 1,6-bisphosphate. D-Fructose 1,6-bisphosphate <=> Glycerone phosphate + D-Glyceraldehyde 3-phosphate (R01068, EC 4.1.2.13). Catalysed by fructose-bisphosphate aldolase, class II: fbaA (EXU32_14260).
6. D-Fructose 1,6-bisphosphate => D-Fructose 6-phosphate. D-Fructose 1,6-bisphosphate + H2O <=> D-Fructose 6-phosphate + Orthophosphate (R00762, EC 3.1.3.11). Catalysed by fructose-1,6-bisphosphatase II: glpX (EXU32_11830).
7. D-Fructose 6-phosphate + D-Glyceraldehyde 3-phosphate <=> D-Erythrose 4-phosphate + D-Xylulose 5-phosphate (R01067, EC 2.2.1.1). Catalysed by transketolase: EXU32_06105.
8. D-Erythrose 4-phosphate + Glycerone phosphate => Sedoheptulose 1,7-bisphosphate. Sedoheptulose 1,7-bisphosphate <=> Glycerone phosphate + D-Erythrose 4-phosphate (R01829, EC 4.1.2.13). Catalysed by fructose-bisphosphate aldolase, class II: fbaA.
9. From the product of step 7: D-Erythrose 4-phosphate + D-Fructose 6-phosphate => Sedoheptulose 7-phosphate + D-Glyceraldehyde 3-phosphate. Sedoheptulose 7-phosphate + D-Glyceraldehyde 3-phosphate <=> D-Erythrose 4-phosphate + D-Fructose 6-phosphate (R08575, EC 2.2.1.2). Catalysed by transaldolase: tal (EXU32_06100).
10. From the product of step 8: Sedoheptulose 1,7-bisphosphate => Sedoheptulose 7-phosphate. Reaction R01845.
11. Sedoheptulose 7-phosphate + D-Glyceraldehyde 3-phosphate <=> D-Ribose 5-phosphate + D-Xylulose 5-phosphate (R01641, EC 2.2.1.1). Catalysed by transketolase: EXU32_06105.
12. D-Ribose 5-phosphate <=> D-Ribulose 5-phosphate (R01056, EC 5.3.1.6). Catalysed by ribose 5-phosphate isomerase B: EXU32_03955.
13. From the product of step 11: D-Xylulose 5-phosphate => D-Ribulose 5-phosphate. D-Ribulose 5-phosphate <=> D-Xylulose 5-phosphate (R01529, EC 5.1.3.1). Catalysed by ribulose-phosphate 3-epimerase: rpe (EXU32_05705).
14. D-Ribulose 5-phosphate => D-Ribulose 1,5-bisphosphate. Reaction R01523.

[Further reactions]
Oxaloacetate => (S)-Malate. (S)-Malate + NAD+ <=> Oxaloacetate + NADH + H+ (R00342, EC 1.1.1.37). Catalysed by malate dehydrogenase: EXU32_02665.
Pyruvate => Phosphoenolpyruvate. ATP + Pyruvate + Orthophosphate <=> AMP + Phosphoenolpyruvate + Diphosphate (R00206, EC 2.7.9.1). Catalysed by pyruvate, orthophosphate dikinase: EXU32_00015.
